Organism: Mus musculus
Source: Rat Genome Database disease ontology annotations
Evidence codes: ISO sequence orthology

Genes annotated directly (1):
- Lig3 (ligase III, DNA, ATP-dependent): ISO from OMIM; ISO from ClinVar PMID:25741868

Disease: mitochondrial DNA depletion syndrome 20
A mitochondrial DNA depletion syndrome characterized by variable neurogastrointestinal encephalopathy including severe gastrointestinal dysmotility, neurogenic bladder, muscle weakness and atrophy, headaches, stroke-like episodes, seizures, pyramidal signs, and learning difficulties or cognitive decline that has material basis in compound heterozygous mutation in the LIG3 gene on chromosome 17q12.
Identifier: DOID:0070451
Synonyms: LIG3-RELATED CONDITION; mitochondrial DNA depletion syndrome 20 (MNGIE type); mitochondrial neurogastrointestinal encephalomyopathy syndrome, LIG3-related; MTDPS20
Parent terms: is a autosomal recessive disease; is a mitochondrial DNA depletion syndrome; is a Mitochondrial DNA Depletion Syndrome, MNGIE Type
